L-methionine biosynthesis via de novo pathway in Candidatus Nitrospira nitrosa

Class: Amino-acid biosynthesis. Proteins placed by automatic annotation (unreviewed entries).

Sub-pathway: L-homoserine from L-aspartate
Step 1 of 3: aspartate kinase (EC 2.7.2.4). Genes: lysC (COMA1_11180, A0A0S4L9M3)
  L-aspartate + ATP = 4-phospho-L-aspartate + ADP [RHEA:23776]
Step 2 of 3: aspartate-semialdehyde dehydrogenase (EC 1.2.1.11). Genes: asd (COMA1_10125, A0A0S4L2P0)
  L-aspartate 4-semialdehyde + phosphate + NADP(+) = 4-phospho-L-aspartate + NADPH + H(+) [RHEA:24284]
Step 3 of 3: homoserine dehydrogenase (EC 1.1.1.3). Genes: hom (COMA1_11177, A0A0S4L7G9)
  L-homoserine + NADP(+) = L-aspartate 4-semialdehyde + NADPH + H(+) [RHEA:15761]

Sub-pathway: L-methionine from L-homocysteine (MetH route)
Step 1 of 1: methionine synthase (EC 2.1.1.13). Genes: metH (COMA1_30437, A0A0S4LMD6)
  (6S)-5-methyl-5,6,7,8-tetrahydrofolate + L-homocysteine = (6S)-5,6,7,8-tetrahydrofolate + L-methionine [RHEA:11172]
